Riboflavin biosynthesis in Streptomyces griseoaurantiacus

Class: Cofactor biosynthesis. Proteins placed by automatic annotation (unreviewed entries).

Sub-pathway: riboflavin from 2-hydroxy-3-oxobutyl phosphate and 5-amino-6-(D-ribitylamino)uracil
Step 1 of 2: 6,7-dimethyl-8-ribityllumazine synthase (EC 2.5.1.78). Genes: ribH (OHN36_27400, A0A1G7HW90)
  (2S)-2-hydroxy-3-oxobutyl phosphate + 5-amino-6-(D-ribitylamino)uracil = 6,7-dimethyl-8-(1-D-ribityl)lumazine + phosphate + 2 H2O + H(+) [RHEA:26152]
